A KEGG organism pathway
Organism: Rhodospirillum rubrum ATCC 11170 (Prokaryotes > Bacteria > Alphaproteobacteria > Rhodospirillum)
The steps and any description are KEGG's general ones. This genome's genes are matched to them by orthology.

Reactions
- 3-Hydroxy-3-(4-methylpent-3-en-1-yl)glutaryl-CoA => 7-Methyl-3-oxo-6-octenoyl-CoA. 3-Hydroxy-3-(4-methylpent-3-en-1-yl)glutaryl-CoA <=> 7-Methyl-3-oxo-6-octenoyl-CoA + Acetate (R08090, EC 4.1.3.4). Catalysed by hydroxymethylglutaryl-CoA lyase: Rru_A1940.
- 7-Methyl-3-oxo-6-octenoyl-CoA => 5-Methylhex-4-enoyl-CoA. 7-Methyl-3-oxo-6-octenoyl-CoA + CoA <=> 5-Methylhex-4-enoyl-CoA + Acetyl-CoA (R08091, EC 2.3.1.16). Catalysed by acetyl-CoA acyltransferase: Rru_A1310.
- (2E)-5-Methylhexa-2,4-dienoyl-CoA => 3-Hydroxy-5-methylhex-4-enoyl-CoA. (2E)-5-Methylhexa-2,4-dienoyl-CoA + H2O <=> 3-Hydroxy-5-methylhex-4-enoyl-CoA (R08093, EC 4.2.1.17). Catalysed by enoyl-CoA hydratase: Rru_A3801.
- 5-Methyl-3-oxo-4-hexenoyl-CoA => 3-Methylcrotonyl-CoA. 5-Methyl-3-oxo-4-hexenoyl-CoA + CoA <=> 3-Methylcrotonyl-CoA + Acetyl-CoA (R08095, EC 2.3.1.16). Catalysed by acetyl-CoA acyltransferase: Rru_A1310.
- cis-2-Methyl-5-isopropylhexa-2,5-dienoyl-CoA => 3-Hydroxy-2,6-dimethyl-5-methylene-heptanoyl-CoA. cis-2-Methyl-5-isopropylhexa-2,5-dienoyl-CoA + H2O <=> 3-Hydroxy-2,6-dimethyl-5-methylene-heptanoyl-CoA (R06411, EC 4.2.1.17). Catalysed by enoyl-CoA hydratase: Rru_A3801.
- trans-2-Methyl-5-isopropylhexa-2,5-dienoyl-CoA => 3-Hydroxy-2,6-dimethyl-5-methylene-heptanoyl-CoA. trans-2-Methyl-5-isopropylhexa-2,5-dienoyl-CoA + H2O <=> 3-Hydroxy-2,6-dimethyl-5-methylene-heptanoyl-CoA (R06412, EC 4.2.1.17). Catalysed by enoyl-CoA hydratase: Rru_A3801.
- Links (R)-(+)-Citronellal and Citronellate. (R)-(+)-Citronellal + NAD+ + H2O <=> Citronellate + NADH + H+ (R08087, EC 1.2.1.-). Catalysed by citronellol/citronellal dehydrogenase: Rru_A1306.
- Links (S)-(-)-Citronellal and Citronellate. (S)-(-)-Citronellal + NAD+ + H2O <=> Citronellate + NADH + H+ (R08096, EC 1.2.1.-). Catalysed by citronellol/citronellal dehydrogenase: Rru_A1306.
- Links beta-Citronellol and (R)-(+)-Citronellal. beta-Citronellol + NAD+ <=> (R)-(+)-Citronellal + NADH + H+ (R10125, EC 1.1.1.-). Catalysed by citronellol/citronellal dehydrogenase: Rru_A1306.
- Links (-)-Citronellol and (S)-(-)-Citronellal. (-)-Citronellol + NAD+ <=> (S)-(-)-Citronellal + NADH + H+ (R10126, EC 1.1.1.-). Catalysed by citronellol/citronellal dehydrogenase: Rru_A1306.

This pathway is Pinene, camphor and geraniol degradation - Rhodospirillum rubrum ATCC 11170.
KEGG pathway rru00907
Class: Metabolism > Metabolism of terpenoids and polyketides
